Path2Models BMID000000141629: Pentose and glucuronate interconversions
Organism: Ralstonia solanacearum PSI07
9 reactions and 17 genes.
The model assigns no subsystems; reactions are grouped by the KEGG pathway of their KEGG reaction, so a group may be only a fragment of its pathway. Arrows are two-way because the pipeline did not curate directions.

1. D-Ribulose-5-phosphate 3-epimerase, EC 5.1.3.1
   D-xylulose 5-phosphate(2-) ⇌ D-ribulose 5-phosphate(2-)  (intracellular)
   Genes: RPSI07_0625 or MetaCyc_GJJ9_627_MONOMER or MetaCyc_GJJ9_883_MONOMER
   KEGG R01529

2. UTP:alpha-D-glucose-1-phosphate uridylyltransferase, EC 2.7.7.9
   H(+) + diphosphate(3-) + UDP-D-glucose(2-) ⇌ H(+) + UTP (3-) + alpha-D-glucose 1-phosphate(2-)  (intracellular)
   Genes: RPSI07_1185 or RPSI07_mp0007 or MetaCyc_GJJ9_1192_MONOMER or MetaCyc_GJJ9_3431_MONOMER
   KEGG R00289

3. UDP-glucose:NAD+ 6-oxidoreductase, EC 1.1.1.22
   H2O + UDP-D-glucose(2-) + 2 NAD(+) ⇌ 3 H(+) + 2 NADH(2-) + UDP-alpha-D-glucuronate(3-)  (intracellular)
   Genes: RPSI07_2471 or MetaCyc_GJJ9_2514_MONOMER
   KEGG R00286

4. D-altronate hydro-lyase (2-dehydro-3-deoxy-D-gluconate-forming), EC 4.2.1.7
   H2O + 2-dehydro-3-deoxy-D-gluconate ⇌ D-altronate  (intracellular)
   Genes: RPSI07_mp1720
   KEGG R01540

5. Pectin pectylhydrolase, EC 3.1.1.11
   H2O + a pectin ⇌ methanol + Pectate  (intracellular)
   Genes: RPSI07_mp0104
   KEGG R02362, R06250

6. Poly(1,4-alpha-D-galacturonate) galacturonohydrolase, EC 3.2.1.15, 3.2.1.67
   H2O + Pectate ⇌ alpha-D-galacturonate + Pectate  (intracellular)
   Genes: RPSI07_mp0827
   KEGG R01982, R04320

7. Poly(1,4-alpha-D-galacturonate) glycanohydrolase, EC 3.2.1.15
   H2O + Pectate ⇌ alpha-D,alpha-D-digalacturonate + Pectate  (intracellular)
   Genes: RPSI07_mp0827
   KEGG R02360, R06239

8. 2,5-dioxopentanoate:NADP+ 5-oxidoreductase, EC 1.2.1.-, 1.2.1.26, 1.2.1.3
   H2O + NADP(+) + 2,5-dioxopentanoate ⇌ 2 H(+) + 2-oxoglutarate + NADPH  (intracellular)
   Genes: RPSI07_0359 or RPSI07_1122 or RPSI07_3212 or RPSI07_mp1691 or MetaCyc_GJJ9_3390_MONOMER
   KEGG R00264

9. R09186, EC 4.2.1.-
   H2O + 2,5-dioxopentanoate ⇌ 2-dehydro-3-deoxy-D-arabinonate  (intracellular)
   KEGG R09186

Genes: RPSI07_0625, MetaCyc_GJJ9_627_MONOMER, MetaCyc_GJJ9_883_MONOMER, RPSI07_mp0827, RPSI07_1185, RPSI07_mp0007, MetaCyc_GJJ9_1192_MONOMER, MetaCyc_GJJ9_3431_MONOMER, RPSI07_2471, MetaCyc_GJJ9_2514_MONOMER, RPSI07_mp1720, RPSI07_mp0104, RPSI07_0359, RPSI07_1122, RPSI07_3212, RPSI07_mp1691, MetaCyc_GJJ9_3390_MONOMER